Siroheme biosynthesis in Pseudoalteromonas piratica

Class: Porphyrin-containing compound metabolism. Proteins placed by automatic annotation (unreviewed entries).

Sub-pathway: precorrin-2 from uroporphyrinogen III
Step 1 of 1: uroporphyrinogen-III C-methyltransferase (EC 2.1.1.107); precorrin-2 dehydrogenase (EC 1.3.1.76); sirohydrochlorin ferrochelatase (EC 4.99.1.4). Genes: cysG (OM33_02470, A0A0A7EJX9)
  uroporphyrinogen III + 2 S-adenosyl-L-methionine = precorrin-2 + 2 S-adenosyl-L-homocysteine + H(+) [RHEA:32459]
  precorrin-2 + NAD(+) = sirohydrochlorin + NADH + 2 H(+) [RHEA:15613]
  siroheme + 2 H(+) = sirohydrochlorin + Fe(2+) [RHEA:24360]
